Lipoprotein biosynthesis (N-acyl transfer) in Tranquillimonas alkanivorans

Class: Protein modification. Proteins placed by automatic annotation (unreviewed entries).

Member: apolipoprotein N-acyltransferase (EC 2.3.1.269). Genes: lnt (SAMN04488047_101266, A0A1I5KQM6), lnt (SAMN04488047_11458, A0A1I5TQS4), lnt (SAMN04488047_1623, A0A1I5WWJ8)
  N-terminal S-1,2-diacyl-sn-glyceryl-L-cysteinyl-[lipoprotein] + a glycerophospholipid = N-acyl-S-1,2-diacyl-sn-glyceryl-L-cysteinyl-[lipoprotein] + a 2-acyl-sn-glycero-3-phospholipid + H(+) [RHEA:48228]
